Organism: Coffea canephora
Source: MapMan bin assignment (PLAZA 5.0)

6-dehydrogenase (3):
Cc00_g28540, Cc07_g03990, Cc11_g12180

Myo-inositol oxidation pathway (6):
Cc02_g09430, Cc04_g02360, Cc06_g10840, Cc09_g04510, Cc10_g13640, Cc11_g01980

MapMan bin: Carbohydrate metabolism > nucleotide sugar biosynthesis > UDP-D-glucuronic acid biosynthesis
Identifier: 3.13.3
Parent bin: Carbohydrate metabolism > nucleotide sugar biosynthesis
Child terms with annotated genes: Carbohydrate metabolism > nucleotide sugar biosynthesis > UDP-D-glucuronic acid biosynthesis > UDP-D-glucose 6-dehydrogenase (3); Carbohydrate metabolism > nucleotide sugar biosynthesis > UDP-D-glucuronic acid biosynthesis > myo-inositol oxidation pathway (MIOP) (6)
